One subsystem of EMBL GEMs Sphingorhabdus flavimaris SMR4y, a genome-scale metabolic model of Sphingorhabdus flavimaris SMR4y: 4 reactions.
The model file names no subsystems; reactions are grouped by the subsystem or pathway that their identifiers have in BiGG, VMH, KEGG or MetaCyc, so a group may be only a fragment of its pathway.

1. Palmitoyl CoA desaturase  n C160CoA   n C161CoA, EC 1.14.19.1
   H+ + NADPH + O2 + Palmitoyl-CoA (n-C16:0CoA) -> 2 H2O + Hexadecenoyl-CoA (n-C16:1CoA) + NADP+  (cytosol)

2. FAO10
   ATP + 9 CoA + 7 FAD + 8 H2O + 8 NAD+ + Octadecenoate (n-C18:1) -> 9 Acetyl-CoA + AMP + 7 FADH2 + 8 H+ + 8 NADH + Diphosphate  (cytosol)

3. PLIPA1E160, EC 3.1.1.32
   H2O + Phosphatidylethanolamine (dihexadecanoyl, n-C16:0) -> 2-Acyl-sn-glycero-3-phosphoethanolamine (n-C16:0) + H+ + Hexadecanoate (n-C16:0)  (cytosol)

4. PLIPA1E180, EC 3.1.1.32
   H2O + Phosphatidylethanolamine (dioctadecanoyl, n-C18:0) -> 2-Acyl-sn-glycero-3-phosphoethanolamine (n-C18:0) + H+ + Octadecanoate (n-C18:0)  (cytosol)

Subsystem: Fatty Acid Metabolism